Mismatch repair - Deinococcus peraridilitoris
KEGG pathway dpd03430
Organism: Deinococcus peraridilitoris (Prokaryotes > Bacteria > Deinococcota > Deinococcus)
Genes are placed on KEGG's reference pathway by orthology. The organism may not use every step.
Only part of this genome's gene assignments is listed here.
Class: Genetic Information Processing > Replication and repair

[Genes]
* Deipe_3470: DNA polymerase III, delta subunit [K02340; EC 2.7.7.7]
* Deipe_3117: DNA mismatch repair protein MutL [K03572]
* Deipe_3622: DNA/RNA helicase, superfamily I [K03657; EC 5.6.2.4]
